D-tagatose 6-phosphate degradation in Paenibacillus paeoniae

Class: Carbohydrate metabolism. Proteins placed by automatic annotation (unreviewed entries).

Sub-pathway: D-glyceraldehyde 3-phosphate and glycerone phosphate from D-tagatose 6-phosphate
Step 1 of 2: tagatose-6-phosphate kinase (EC 2.7.1.144). Genes: rbsK (DX130_18855, A0A371P762), rbsK (DX130_12245, A0A371PND6)
  D-tagatofuranose 6-phosphate + ATP = D-tagatofuranose 1,6-bisphosphate + ADP + H(+) [RHEA:12420]
